Transport, extracellular in Lysinimicrobium soli NBRC 109394
Subsystem of EMBL GEMs Lysinimicrobium soli NBRC 109394, a genome-scale metabolic model of Lysinimicrobium soli NBRC 109394. It holds 29 reactions and 13 genes.
The model file names no subsystems; reactions are grouped by the subsystem or pathway that their identifiers have in BiGG, VMH, KEGG or MetaCyc, so a group may be only a fragment of its pathway.

1. Acetoacetate transport via proton symport
   Acetoacetate [extracellular space] + H+ [extracellular space] <-> Acetoacetate [cytosol] + H+ [cytosol]

2. Acetaldehyde reversible transport
   Acetaldehyde [extracellular space] <-> Acetaldehyde [cytosol]
   Genes: none (spontaneous)

3. L alanine reversible transport via proton symport
   L-Alanine [extracellular space] + H+ [extracellular space] <-> L-Alanine [cytosol] + H+ [cytosol]
   Genes: WP_062464513.1

4. D arabinose reversible transport
   D Arabinose [extracellular space] <-> D Arabinose [cytosol]

5. ARGtiDF
   L-Arginine [extracellular space] <-> L-Arginine [cytosol]
   Genes: WP_082104403.1

6. L-asparate transport via proton symport (3 H)
   L-Aspartate [extracellular space] + 3 H+ [extracellular space] -> L-Aspartate [cytosol] + 3 H+ [cytosol]
   Genes: WP_062463814.1

7. Benzoate transport (diffusion)
   Benzoate [extracellular space] <-> Benzoate [cytosol]
   Genes: none (spontaneous)

8. CO2 transporter via diffusion
   CO2 [extracellular space] <-> CO2 [cytosol]
   Genes: none (spontaneous)

9. Cytidine transport in via sodium symport
   Cytidine [extracellular space] + Sodium [extracellular space] -> Cytidine [cytosol] + Sodium [cytosol]

10. D lactate transport via proton symport
   H+ [extracellular space] + D-Lactate [extracellular space] <-> H+ [cytosol] + D-Lactate [cytosol]
   Genes: WP_062462616.1

11. Deoxyribose transport via ABC system
   ATP [cytosol] + H2O [cytosol] + Deoxyribose [extracellular space] -> ADP [cytosol] + H+ [cytosol] + Phosphate [cytosol] + Deoxyribose [cytosol]

12. Fumarate transport via proton symport (3 H)
   Fumarate [extracellular space] + 3 H+ [extracellular space] -> Fumarate [cytosol] + 3 H+ [cytosol]
   Genes: WP_062463814.1

13. Glycolate transport via proton symport, reversible
   Glycolate [extracellular space] + H+ [extracellular space] <-> Glycolate [cytosol] + H+ [cytosol]

14. Guanine reversible transport via proton symport
   Guanine [extracellular space] + H+ [extracellular space] -> Guanine [cytosol] + H+ [cytosol]
   Genes: WP_062462937.1

15. H2O transport via diffusion
   H2O [extracellular space] <-> H2O [cytosol]
   Genes: WP_062463262.1 (can also be spontaneous)

16. H2St
   Hydrogen sulfide [extracellular space] <-> Hydrogen sulfide [cytosol]
   Genes: none (spontaneous)

17. Hypoxanthine reversible transport via proton symport
   H+ [extracellular space] + Hypoxanthine [extracellular space] -> H+ [cytosol] + Hypoxanthine [cytosol]
   Genes: WP_062462937.1

18. Potassium reversible transport  via proton symport
   H+ [extracellular space] + Potassium [extracellular space] -> H+ [cytosol] + Potassium [cytosol]
   Genes: WP_062460984.1 or WP_062462754.1 or (WP_062462754.1 and WP_062462757.1)

19. Lactose transport via proton symport
   H+ [extracellular space] + Lactose [extracellular space] <-> H+ [cytosol] + Lactose [cytosol]
   Genes: WP_082104683.1

20. LYStiDF
   L-Lysine [extracellular space] <-> L-Lysine [cytosol]
   Genes: WP_082104403.1

21. Malate transport via proton symport (3 H)
   3 H+ [extracellular space] + L-Malate [extracellular space] -> 3 H+ [cytosol] + L-Malate [cytosol]
   Genes: WP_062463814.1

22. Melibiose transport in via symport
   H+ [extracellular space] + Melibiose [extracellular space] -> H+ [cytosol] + Melibiose [cytosol]

23. Sodium proton antiporter  HNA is 11
   Sodium [cytosol] + H+ [extracellular space] -> H+ [cytosol] + Sodium [extracellular space]
   Genes: WP_062460688.1 or WP_082104363.1

24. Ammonia reversible transport
   Ammonium [extracellular space] <-> Ammonium [cytosol]
   Genes: WP_062460612.1 (can also be spontaneous)

25. O2 transport  diffusion
   O2 [extracellular space] <-> O2 [cytosol]
   Genes: none (spontaneous)

26. Ornithine transport via diffusion
   Ornithine [extracellular space] <-> Ornithine [cytosol]
   Genes: WP_082104403.1

27. Succintate transport via proton symport (3 H)
   3 H+ [extracellular space] + Succinate [extracellular space] -> 3 H+ [cytosol] + Succinate [cytosol]
   Genes: WP_062463814.1

28. Thiamine transport in via proton symport
   H+ [extracellular space] + Thiamin [extracellular space] -> H+ [cytosol] + Thiamin [cytosol]

29. Urea transport via facilitate diffusion
   Urea [extracellular space] <-> Urea [cytosol]

Genes: WP_062464513.1, WP_082104403.1, WP_062463814.1, WP_062462616.1, WP_062462937.1, WP_062463262.1, WP_062460984.1, WP_062462754.1, WP_062462757.1, WP_082104683.1, WP_062460688.1, WP_082104363.1, WP_062460612.1